Butanoate metabolism in Fusobacterium nucleatum 13 3C
Subsystem of AGORA2 Fusobacterium nucleatum 13 3C, a genome-scale metabolic model of Fusobacterium nucleatum 13 3C, version 2.01. It holds 17 reactions and 4 genes.

- 2-Oxoglutarate + H+ + NADH <-> 2-hydroxyglutarate + NAD+ in the cytosol. 2-hydroxyglutarate dehydrogenase (EC 1.1.99.2), no gene assigned.
- 2-hydroxyglutarate + Acetyl-CoA + H+ <-> 2-hydroxyglutaryl-CoA + Acetate in the cytosol. (E)-Glutaconate CoA-transferase (2-hydroxyglutarate) (EC 2.8.3.12), no gene assigned.
- 2-hydroxyglutaryl-CoA -> Glutaconoyl-CoA + H2O in the cytosol. 2-hydroxyglutaryl-CoA dehydratase, no gene assigned.
- Glutaconoyl-CoA [cytosol] + Sodium [cytosol] -> crotonoyl-CoA(4-) [cytosol] + CO2 [cytosol] + Sodium [periplasm]. Glutaconyl-CoA decarboxylase, periplasmatic, no gene assigned.
- crotonoyl-CoA(4-) + H+ + NADH -> Butanoyl-CoA + NAD+ in the cytosol. acyl-CoA dehydrogenase (butanoyl-CoA), no gene assigned.
- Butanoyl-CoA + FAD -> crotonoyl-CoA(4-) + FADH2 in the cytosol. acyl-CoA dehydrogenase (butanoyl-CoA), encoded by HMPREF2085_RS11585.
- crotonoyl-CoA(4-) + Oxidized ferredoxin + 2 H+ + 2 NADH <-> Butanoyl-CoA + Reduced ferredoxin + 2 NAD+ in the cytosol. Conversion of crotonoyl-CoA to butyryl-CoA by Bcd-Etf complex, no gene assigned.
- Acetoacetate + Butanoyl-CoA <-> Acetoacetyl-CoA + Butyrate in the cytosol. butyrate---acetoacetate CoA-transferase (EC 2.8.3.9), encoded by HMPREF2085_RS03595 or HMPREF2085_RS03600.
- Acetoacetyl-CoA + Acetate <-> Acetoacetate + Acetyl-CoA in the cytosol. Acetyl-CoA:acetoacetyl-CoA transferase, reversible (EC 2.8.3.8), encoded by HMPREF2085_RS03595 or HMPREF2085_RS03600.
- 3-keto-5-aminohexanoate + Acetyl-CoA -> L-3-Aminobutyryl-CoA + Acetoacetate in the cytosol. 3-keto-5-aminohexanoate cleavage enzyme, no gene assigned.
- Acetyl-CoA + Glutarate <-> Acetate + glutaryl-CoA(5-) in the cytosol. (E)-Glutaconate CoA-transferase (glutarate) (EC 2.8.3.12), no gene assigned.
- Acetate + Butanoyl-CoA -> Acetyl-CoA + Butyrate in the cytosol. Butyryl-CoA:acetate CoA-transferase (EC 2.8.3.8), no gene assigned.
- FAD + glutaryl-CoA(5-) + H+ -> FADH2 + Glutaconoyl-CoA in the cytosol. Glutaryl-CoA dehydrogenase (EC 1.3.99.32), no gene assigned.
- FAD + glutaryl-CoA(5-) + H+ -> crotonoyl-CoA(4-) + CO2 + FADH2 in the cytosol. glutaryl-CoA dehydrogenase (EC 1.3.8.6), no gene assigned.
- Acetoacetyl-CoA + H+ + NADPH -> (S)-3-hydroxybutanoyl-CoA(4-) + NADP+ in the cytosol. acetoacetyl-CoA reductase reversible, encoded by HMPREF2085_RS07120.
- Butanal + CoA + NAD+ <-> Butanoyl-CoA + H+ + NADH in the cytosol. Butanal:NAD+ oxidoreductase (EC 1.2.1.10, 1.2.1.57, 1.2.1.87), no gene assigned.
- Reduced ferredoxin [cytosol] + NAD+ [cytosol] <-> Oxidized ferredoxin [cytosol] + H+ [periplasm] + NADH [cytosol]. Ferredoxin:NAD oxidoreductase, generating a proton motive force, periplasmatic, no gene assigned.

Genes: HMPREF2085_RS03595, HMPREF2085_RS03600, HMPREF2085_RS11585, HMPREF2085_RS07120